# Carbohydrate metabolism > nucleotide sugar biosynthesis > UDP-D-glucuronic acid biosynthesis > myo-inositol oxidation pathway (MIOP)

Organism: Trochodendron aralioides
Source: MapMan bin assignment (PLAZA 5.0)

Carbohydrate metabolism > nucleotide sugar biosynthesis > UDP-D-glucuronic acid biosynthesis > myo-inositol oxidation pathway (MIOP) > myo-inositol oxygenase (5):
TAR626G1136 TAR383G0737 TAR626G1539 TAR626G1096 TAR626G0954

Carbohydrate metabolism > nucleotide sugar biosynthesis > UDP-D-glucuronic acid biosynthesis > myo-inositol oxidation pathway (MIOP) > D-glucuronic acid kinase (1):
TAR633G2310

Carbohydrate metabolism > nucleotide sugar biosynthesis > UDP-D-glucuronic acid biosynthesis > myo-inositol oxidation pathway (MIOP) > multifunctional UDP-monosaccharide pyrophosphorylase (2):
- TAR381G1357
- TAR625G0293

Identifier: 3.13.3.2
Parent bin: Carbohydrate metabolism > nucleotide sugar biosynthesis > UDP-D-glucuronic acid biosynthesis
Child terms with annotated genes: Carbohydrate metabolism > nucleotide sugar biosynthesis > UDP-D-glucuronic acid biosynthesis > myo-inositol oxidation pathway (MIOP) > myo-inositol oxygenase (5); Carbohydrate metabolism > nucleotide sugar biosynthesis > UDP-D-glucuronic acid biosynthesis > myo-inositol oxidation pathway (MIOP) > D-glucuronic acid kinase (1); Carbohydrate metabolism > nucleotide sugar biosynthesis > UDP-D-glucuronic acid biosynthesis > myo-inositol oxidation pathway (MIOP) > multifunctional UDP-monosaccharide pyrophosphorylase (2)
